Vesicle trafficking > post-Golgi trafficking > vesicle tethering > HOPS/CORVET tethering complexes > component VPS11
Brassica napus, MapMan bin assignment (PLAZA 5.0)

Identifier: 22.3.4.9.1
Parent bin: Vesicle trafficking > post-Golgi trafficking > vesicle tethering > HOPS/CORVET tethering complexes

Genes assigned to this bin (2):
- C07p09820
- A07p06540
